Organism: Rickettsia australis str. Cutlack. Proteins placed by automatic annotation (unreviewed entries).

Member: lipid IVA 3-deoxy-D-manno-octulosonic acid transferase (EC 2.4.99.12). Genes: MC5_00835 (H8K962)
  lipid IVA (E. coli) + CMP-3-deoxy-beta-D-manno-octulosonate = alpha-Kdo-(2->6)-lipid IVA (E. coli) + CMP + H(+) [RHEA:28066]

Pathway: LPS core biosynthesis (bacterial outer membrane biogenesis) in Rickettsia australis str. Cutlack.
